Organism: Manihot esculenta
Source: MapMan bin assignment (MapMan store resource 540)

Genes assigned to this bin (1):
- LOC110615183 (germinal center kinase 1)

MapMan bin: Multi-process regulation > RAM (Regulation of Ace2 and Morphogenesis) signalling > protein kinase component (SIK1)
Identifier: 27.12.3
Parent bin: Multi-process regulation > RAM (Regulation of Ace2 and Morphogenesis) signalling
